Amino acid metabolism > degradation > threonine
Arabidopsis thaliana, MapMan bin assignment (PLAZA 5.0)

Identifier: 4.2.5
Parent bin: Amino acid metabolism > degradation
Child terms with annotated genes: Amino acid metabolism > degradation > threonine > threonine aldolase (2); Amino acid metabolism > degradation > threonine > threonine dehydratase (1)

Amino acid metabolism > degradation > threonine > threonine aldolase (2):
THA1, THA2

Amino acid metabolism > degradation > threonine > threonine dehydratase (1):
- OMR1 (L-O-methylthreonine resistant 1)
